Gluconeogenesis in Merismopedia glauca CCAP 1448/3

Class: Carbohydrate biosynthesis. Proteins placed by automatic annotation (unreviewed entries).

Member: pyruvate, water dikinase (EC 2.7.9.2). Genes: C7B64_08520 (A0A2T1C584)
  pyruvate + ATP + H2O = phosphoenolpyruvate + AMP + phosphate + 2 H(+) [RHEA:11364]
Member: glucose-6-phosphate isomerase (EC 5.3.1.9). Genes: pgi (C7B64_19525, A0A2T1BYU8)
  alpha-D-glucose 6-phosphate = beta-D-fructose 6-phosphate [RHEA:11816]
Member: triose-phosphate isomerase (EC 5.3.1.1). Genes: C7B64_11640 (A0A2T1C391)
  D-glyceraldehyde 3-phosphate = dihydroxyacetone phosphate [RHEA:18585]
